Organism: Podilymbus podiceps. Proteins placed by automatic annotation (unreviewed entries).

Sub-pathway: betaine aldehyde from choline (cytochrome c reductase route)
Step 1 of 1: choline dehydrogenase (EC 1.1.99.1). Genes: Chdh (PODPOD_R03278, A0A7L0SIG3)
  choline + A = betaine aldehyde + AH2 [RHEA:17433]

Pathway: betaine biosynthesis via choline pathway (amine and polyamine biosynthesis) in Podilymbus podiceps.
